Thiamine diphosphate biosynthesis in Cyprinodon variegatus

Class: Cofactor biosynthesis. Proteins placed by automatic annotation (unreviewed entries).

Sub-pathway: thiamine diphosphate from thiamine
Step 1 of 1. Genes: ENSCVAG00000003439.1 (A0A3Q2CC16)
  thiamine + UTP = thiamine diphosphate + UMP + H(+) [RHEA:79423]
